Pentose phosphate pathway in Clostridium sartagoforme

Class: Carbohydrate degradation. Proteins placed by automatic annotation (unreviewed entries).

Sub-pathway: D-glyceraldehyde 3-phosphate and beta-D-fructose 6-phosphate from D-ribose 5-phosphate and D-xylulose 5-phosphate (non-oxidative stage)
Step 2 of 3: transaldolase (EC 2.2.1.2). Genes: fsa (E5347_15685, A0A4S2DFK8)
  D-sedoheptulose 7-phosphate + D-glyceraldehyde 3-phosphate = D-erythrose 4-phosphate + beta-D-fructose 6-phosphate [RHEA:17053]
